Organism: Catellatospora bangladeshensis. Proteins placed by automatic annotation (unreviewed entries).

Sub-pathway: FAD from FMN
Step 1 of 1: FAD synthase (EC 2.7.7.2). Genes: Cba03nite_50330 (A0A8J3JJG6)
  FMN + ATP + H(+) = FAD + diphosphate [RHEA:17237]
Step 1 of 1: FAD synthase (EC 2.7.7.2); riboflavin kinase (EC 2.7.1.26). Genes: ribF (Cba03nite_71320, A0A8J3NN79)
  FMN + ATP + H(+) = FAD + diphosphate [RHEA:17237]
  riboflavin + ATP = FMN + ADP + H(+) [RHEA:14357]

Pathway: FAD biosynthesis (cofactor biosynthesis) in Catellatospora bangladeshensis.
